A KEGG organism pathway
Organism: Deinococcus peraridilitoris (Prokaryotes > Bacteria > Deinococcota > Deinococcus)
Genes are placed on KEGG's reference pathway by orthology. The organism may not use every step.
Only part of this genome's gene assignments is listed here.

## Reaction sequence 1 (genes listed for only part of it)
1) 5-Phospho-alpha-D-ribose 1-diphosphate <=> 1-(5-Phospho-D-ribosyl)-ATP. 1-(5-Phospho-D-ribosyl)-ATP + Diphosphate <=> ATP + 5-Phospho-alpha-D-ribose 1-diphosphate (R01071, EC 2.4.2.17). Catalysed by ATP phosphoribosyltransferase regulatory subunit: Deipe_0428.
2) 1-(5-Phospho-D-ribosyl)-ATP => Phosphoribosyl-AMP. Reaction R04035.
3) Phosphoribosyl-AMP => 5-(5-Phospho-D-ribosylaminoformimino)-1-(5-phosphoribosyl)-imidazole-4-carboxamide. Reaction R04037.
4) 5-(5-Phospho-D-ribosylaminoformimino)-1-(5-phosphoribosyl)-imidazole-4-carboxamide => N-(5'-Phospho-D-1'-ribulosylformimino)-5-amino-1-(5''-phospho-D-ribosyl)-4-imidazolecarboxamide. Reaction R04640.
5) N-(5'-Phospho-D-1'-ribulosylformimino)-5-amino-1-(5''-phospho-D-ribosyl)-4-imidazolecarboxamide => D-erythro-1-(Imidazol-4-yl)glycerol 3-phosphate. N-(5'-Phospho-D-1'-ribulosylformimino)-5-amino-1-(5''-phospho-D-ribosyl)-4-imidazolecarboxamide + L-Glutamine <=> D-erythro-1-(Imidazol-4-yl)glycerol 3-phosphate + 1-(5'-Phosphoribosyl)-5-amino-4-imidazolecarboxamide + L-Glutamate (R04558, EC 4.3.2.10). Catalysed by imidazole glycerol-phosphate synthase subunit HisF: Deipe_3107.
6) D-erythro-1-(Imidazol-4-yl)glycerol 3-phosphate => 3-(Imidazol-4-yl)-2-oxopropyl phosphate. Reaction R03457.
7) 3-(Imidazol-4-yl)-2-oxopropyl phosphate <=> L-Histidinol phosphate. Reaction R03243.
8) L-Histidinol phosphate => L-Histidinol. L-Histidinol phosphate + H2O <=> L-Histidinol + Orthophosphate (R03013, EC 3.1.3.15). Catalysed by histidinol-phosphatase (PHP family): Deipe_2245.
9) L-Histidinol => L-Histidinal. L-Histidinol + NAD+ <=> L-Histidinal + NADH + H+ (R03012, EC 1.1.1.23). Catalysed by histidinol dehydrogenase: Deipe_0120.
10) L-Histidinal => L-Histidine. L-Histidinal + H2O + NAD+ <=> L-Histidine + NADH + H+ (R01163, EC 1.1.1.23). Catalysed by histidinol dehydrogenase: Deipe_0120.

## Further reactions
N-Methylhistamine => Methylimidazole acetaldehyde. N-Methylhistamine + H2O + Oxygen <=> Methylimidazole acetaldehyde + Ammonia + Hydrogen peroxide (R04674, EC 1.4.3.4). Catalysed by monoamine oxidase: Deipe_2220.

The pathway described above: Histidine metabolism - Deinococcus peraridilitoris
KEGG pathway dpd00340
Class: Metabolism > Amino acid metabolism

## Modules complete in this genome
Histidine biosynthesis, PRPP => histidine (M00026)
